Organism: Pelobacter propionicus DSM 2379. Proteins placed by automatic annotation (unreviewed entries).

Sub-pathway: L-leucine from 3-methyl-2-oxobutanoate
Step 1 of 4: 2-isopropylmalate synthase (EC 2.3.3.13). Genes: leuA (Ppro_0478, A1AL90)
  3-methyl-2-oxobutanoate + acetyl-CoA + H2O = (2S)-2-isopropylmalate + CoA + H(+) [RHEA:21524]
Step 2 of 4: 3-isopropylmalate dehydratase (EC 4.2.1.33). Genes: Ppro_0623 (A1ALN4), leuC (Ppro_0624, A1ALN5)
  (2R,3S)-3-isopropylmalate = (2S)-2-isopropylmalate [RHEA:32287]
Step 3 of 4: 3-isopropylmalate dehydrogenase (EC 1.1.1.85). Genes: leuB (Ppro_0045, A1AK15)
  (2R,3S)-3-isopropylmalate + NAD(+) = 4-methyl-2-oxopentanoate + CO2 + NADH [RHEA:32271]
Step 4 of 4: branched-chain-amino-acid transaminase (EC 2.6.1.42). Genes: Ppro_1335 (A1ANN5)
  L-leucine + 2-oxoglutarate = 4-methyl-2-oxopentanoate + L-glutamate [RHEA:18321]
  L-valine + 2-oxoglutarate = 3-methyl-2-oxobutanoate + L-glutamate [RHEA:24813]
  L-isoleucine + 2-oxoglutarate = (S)-3-methyl-2-oxopentanoate + L-glutamate [RHEA:24801]

Pathway: L-leucine biosynthesis (amino-acid biosynthesis) in Pelobacter propionicus DSM 2379.
